Organism: Glycocaulis alkaliphilus. Proteins placed by automatic annotation (unreviewed entries).

Sub-pathway: dimethylallyl diphosphate from (2E)-4-hydroxy-3-methylbutenyl diphosphate
Step 1 of 1: 4-hydroxy-3-methylbut-2-enyl diphosphate reductase (EC 1.17.7.4). Genes: ispH (X907_1162, A0A3T0E8W6)
  dimethylallyl diphosphate + 2 oxidized [2Fe-2S]-[ferredoxin] + H2O = (2E)-4-hydroxy-3-methylbut-2-enyl diphosphate + 2 reduced [2Fe-2S]-[ferredoxin] + 2 H(+) [RHEA:24825]
  isopentenyl diphosphate + 2 oxidized [2Fe-2S]-[ferredoxin] + H2O = (2E)-4-hydroxy-3-methylbut-2-enyl diphosphate + 2 reduced [2Fe-2S]-[ferredoxin] + 2 H(+) [RHEA:24488]

Pathway: dimethylallyl diphosphate biosynthesis (isoprenoid biosynthesis) in Glycocaulis alkaliphilus.
